Organism: Colletotrichum chlorophyti. Proteins placed by automatic annotation (unreviewed entries).

Other members. Genes: CCHL11_00298 (A0A1Q8RU87), CCHL11_01130 (A0A1Q8S7B3)

Pathway: protein neddylation (protein modification) in Colletotrichum chlorophyti.
